GMP biosynthesis in Thauera chlorobenzoica

Class: Purine metabolism. Proteins placed by automatic annotation (unreviewed entries).

Sub-pathway: GMP from XMP (L-Gln route)
Step 1 of 1: GMP synthase (glutamine-hydrolyzing) (EC 6.3.5.2). Genes: guaA (Tchl_2571, A0A1H5UZW3)
  XMP + L-glutamine + ATP + H2O = GMP + L-glutamate + AMP + diphosphate + 2 H(+) [RHEA:11680]
